Pathway: Alanine, aspartate and glutamate metabolism - Carnobacterium viridans
KEGG pathway cvd00250
Organism: Carnobacterium viridans (Prokaryotes > Bacteria > Bacilli > Carnobacterium)
Projected from a reference pathway through KEGG orthologs, so not all of it need apply to this organism.
Class: Metabolism > Amino acid metabolism

Reactions
Succinate semialdehyde => Succinate. Succinate semialdehyde + NAD+ + H2O <=> Succinate + NADH + H+ (R00713, EC 1.2.1.16). Catalysed by succinate-semialdehyde dehydrogenase / glutarate-semialdehyde dehydrogenase: LHA31_07120.
Succinate semialdehyde => Succinate. Succinate semialdehyde + NADP+ + H2O <=> Succinate + NADPH + H+ (R00714, EC 1.2.1.16, 1.2.1.79). Catalysed by succinate-semialdehyde dehydrogenase / glutarate-semialdehyde dehydrogenase: LHA31_07120.
L-Glutamate <=> Ammonia + 2-Oxoglutarate. L-Glutamate + NADP+ + H2O <=> 2-Oxoglutarate + Ammonia + NADPH + H+ (R00248, EC 1.4.1.4). Catalysed by glutamate dehydrogenase (NADP+): gdhA (LHA31_02180).
L-Glutamate => L-Glutamine. ATP + L-Glutamate + Ammonia <=> ADP + Orthophosphate + L-Glutamine (R00253, EC 6.3.1.2). Catalysed by glutamine synthetase: glnA (LHA31_00300), glnA (LHA31_00310).
L-Glutamine => Ammonia + L-Glutamate. L-Glutamine + H2O <=> L-Glutamate + Ammonia (R00256, EC 3.5.1.2, 6.3.5.5). Catalysed by carbamoyl-phosphate synthase large subunit: carB (LHA31_00760); carbamoyl-phosphate synthase small subunit: LHA31_00765; phosphoribosylformylglycinamidine synthase subunit PurQ / glutaminase: purQ (LHA31_07825).
L-Glutamine => Carbamoyl phosphate. 2 ATP + L-Glutamine + HCO3- + H2O <=> 2 ADP + Orthophosphate + L-Glutamate + Carbamoyl phosphate (R00575, EC 6.3.5.5). Catalysed by carbamoyl-phosphate synthase large subunit: carB; carbamoyl-phosphate synthase small subunit: LHA31_00765.
L-Glutamine => D-Glucosamine 6-phosphate. L-Glutamine + D-Fructose 6-phosphate <=> L-Glutamate + D-Glucosamine 6-phosphate (R00768, EC 2.6.1.16). Catalysed by glutamine---fructose-6-phosphate transaminase (isomerizing): glmS (LHA31_11925).
Pyruvate => L-Alanine. L-Alanine + NAD+ + H2O <=> Pyruvate + Ammonia + NADH + H+ (R00396, EC 1.4.1.1). Catalysed by alanine dehydrogenase: ald (LHA31_04930).
L-Asparagine => L-Aspartate. L-Asparagine + H2O <=> L-Aspartate + Ammonia (R00485, EC 3.5.1.1). Catalysed by L-asparaginase: LHA31_09665.
L-Aspartate => Fumarate. L-Aspartate <=> Fumarate + Ammonia (R00490, EC 4.3.1.1). Catalysed by aspartate ammonia-lyase: LHA31_05760.
L-Aspartate <=> D-Aspartate (R00491, EC 5.1.1.13). Catalysed by aspartate racemase: LHA31_04185.
L-Aspartate <=> L-Asparagine. ATP + L-Aspartate + L-Glutamine + H2O <=> AMP + Diphosphate + L-Asparagine + L-Glutamate (R00578, EC 6.3.5.4). Catalysed by asparagine synthase (glutamine-hydrolysing): asnB (LHA31_11305), asnB (LHA31_12335).
L-Aspartate => N6-(1,2-Dicarboxyethyl)-AMP. GTP + IMP + L-Aspartate <=> GDP + Orthophosphate + N6-(1,2-Dicarboxyethyl)-AMP (R01135, EC 6.3.4.4). Catalysed by adenylosuccinate synthase: LHA31_06710.
N6-(1,2-Dicarboxyethyl)-AMP => Fumarate. N6-(1,2-Dicarboxyethyl)-AMP <=> Fumarate + AMP (R01083, EC 4.3.2.2). Catalysed by adenylosuccinate lyase: purB (LHA31_11075).
L-Aspartate => N-(L-Arginino)succinate. ATP + L-Citrulline + L-Aspartate <=> AMP + Diphosphate + N-(L-Arginino)succinate (R01954, EC 6.3.4.5). Catalysed by argininosuccinate synthase: LHA31_01290.
N-(L-Arginino)succinate => Fumarate. N-(L-Arginino)succinate <=> Fumarate + L-Arginine (R01086, EC 4.3.2.1). Catalysed by argininosuccinate lyase: argH (LHA31_01285).

Compounds on the reference map, across all species
Ammonia; Pyruvate; L-Glutamate; 2-Oxoglutarate; Oxaloacetate; L-Alanine; Succinate; L-Aspartate; L-Glutamine; Fumarate; L-Asparagine; Citrate; Carbamoyl phosphate; Succinate semialdehyde; 4-Aminobutanoate; D-Glucosamine 6-phosphate; D-Aspartate; N-Carbamoyl-L-aspartate; 2-Oxoglutaramate; N-Acetyl-L-aspartate; 2-Oxosuccinamate; 5-Phosphoribosylamine; N-(L-Arginino)succinate; N6-(1,2-Dicarboxyethyl)-AMP; (S)-1-Pyrroline-5-carboxylate; N-Acetylaspartylglutamate; beta-Citryl-L-glutamate; N-Acetylaspartylglutamylglutamate

Related pathways
Glycolysis / Gluconeogenesis; Citrate cycle (TCA cycle); Arginine biosynthesis; Purine metabolism; Pyrimidine metabolism; Glycine, serine and threonine metabolism; Monobactam biosynthesis; Lysine biosynthesis; Arginine and proline metabolism; Histidine metabolism; beta-Alanine metabolism; Cyanoamino acid metabolism; D-Amino acid metabolism; Glutathione metabolism; Amino sugar and nucleotide sugar metabolism; Pyruvate metabolism; Glyoxylate and dicarboxylate metabolism; Butanoate metabolism; Nicotinate and nicotinamide metabolism; Pantothenate and CoA biosynthesis; Porphyrin metabolism; Nitrogen metabolism
